Photosynthesis > photophosphorylation > linear electron flow > ferredoxin-NADP reductase (FNR) activity > FNR membrane-tethering
Triticum turgidum, MapMan bin assignment (PLAZA 5.0)

Identifier: 1.1.5.2.2
Parent bin: Photosynthesis > photophosphorylation > linear electron flow > ferredoxin-NADP reductase (FNR) activity
Child terms with annotated genes: Photosynthesis > photophosphorylation > linear electron flow > ferredoxin-NADP reductase (FNR) activity > FNR membrane-tethering > FNR-recruitment protein (TROL) (2); Photosynthesis > photophosphorylation > linear electron flow > ferredoxin-NADP reductase (FNR) activity > FNR membrane-tethering > FNR-interacting protein (TIC62) (1)

Photosynthesis > photophosphorylation > linear electron flow > ferredoxin-NADP reductase (FNR) activity > FNR membrane-tethering > FNR-recruitment protein (TROL) (2):
TRITD3Av1G246220, TRITD3Bv1G238520

Photosynthesis > photophosphorylation > linear electron flow > ferredoxin-NADP reductase (FNR) activity > FNR membrane-tethering > FNR-interacting protein (TIC62) (1):
TRITD5Bv1G153100
